Organism: Hoylesella loescheii DSM 19665 = JCM 12249 = ATCC 15930. Proteins placed by automatic annotation (unreviewed entries).

Member: 3-deoxy-8-phosphooctulonate synthase (EC 2.5.1.55). Genes: HMPREF1991_00201 (A0A069QNL9)
  D-arabinose 5-phosphate + phosphoenolpyruvate + H2O = 3-deoxy-alpha-D-manno-2-octulosonate-8-phosphate + phosphate [RHEA:14053]

Pathway: lipopolysaccharide biosynthesis (bacterial outer membrane biogenesis) in Hoylesella loescheii DSM 19665 = JCM 12249 = ATCC 15930.
